Clusters of the STRING functional association network
Organism: Oryza glaberrima

Nuclear Envelope Breakdown, and Ran binding domain: I1NL69_ORYGL, I1NN88_ORYGL, I1NNM8_ORYGL, I1NPR1_ORYGL, I1NRL4_ORYGL, I1NTG7_ORYGL, I1NX19_ORYGL, I1NX67_ORYGL, I1NYC7_ORYGL, I1NYE2_ORYGL, I1NYR2_ORYGL, I1P1T8_ORYGL, I1P453_ORYGL, I1P7R8_ORYGL, I1P819_ORYGL, I1PAB2_ORYGL, I1PBA6_ORYGL, I1PDP3_ORYGL, I1PE67_ORYGL, I1PG74_ORYGL, I1PH20_ORYGL, I1PH34_ORYGL, GATC, I1PPJ7_ORYGL, I1PUN9_ORYGL, I1PUP4_ORYGL, I1PXC9_ORYGL, I1PY46_ORYGL, I1Q175_ORYGL, I1Q1V3_ORYGL, I1Q8W4_ORYGL, I1Q9Y3_ORYGL, I1Q9Z4_ORYGL, I1QAN8_ORYGL, I1QER6_ORYGL, I1QG56_ORYGL, I1QHA7_ORYGL, I1QHD4_ORYGL, I1QLU4_ORYGL, I1QN03_ORYGL, I1QPH2_ORYGL, I1QQS5_ORYGL, I1QRD4_ORYGL, I1QRI4_ORYGL, I1QSP2_ORYGL, I1QSP3_ORYGL, I1QU44_ORYGL, I1QUB2_ORYGL, I1QXC8_ORYGL, I1R3M6_ORYGL, I1R687_ORYGL
Nuclear Envelope Breakdown, and Ran binding domain: I1NL69_ORYGL, I1NN88_ORYGL, I1NNM8_ORYGL, I1NPR1_ORYGL, I1NRL4_ORYGL, I1NTG7_ORYGL, I1NX19_ORYGL, I1NX67_ORYGL, I1NYC7_ORYGL, I1NYE2_ORYGL, I1NYR2_ORYGL, I1P453_ORYGL, I1P819_ORYGL, I1PAB2_ORYGL, I1PBA6_ORYGL, I1PDP3_ORYGL, I1PE67_ORYGL, I1PG74_ORYGL, I1PH20_ORYGL, I1PH34_ORYGL, GATC, I1PPJ7_ORYGL, I1PUN9_ORYGL, I1PUP4_ORYGL, I1PXC9_ORYGL, I1PY46_ORYGL, I1Q175_ORYGL, I1Q1V3_ORYGL, I1Q9Y3_ORYGL, I1QAN8_ORYGL, I1QER6_ORYGL, I1QG56_ORYGL, I1QHA7_ORYGL, I1QPH2_ORYGL, I1QQS5_ORYGL, I1QRD4_ORYGL, I1QRI4_ORYGL, I1QSP2_ORYGL, I1QSP3_ORYGL, I1QU44_ORYGL, I1QUB2_ORYGL, I1QXC8_ORYGL, I1R3M6_ORYGL, I1R687_ORYGL
Nuclear pore: I1NL69_ORYGL, I1NN88_ORYGL, I1NPR1_ORYGL, I1NRL4_ORYGL, I1NTG7_ORYGL, I1NX19_ORYGL, I1NX67_ORYGL, I1NYC7_ORYGL, I1NYE2_ORYGL, I1NYR2_ORYGL, I1P453_ORYGL, I1P819_ORYGL, I1PAB2_ORYGL, I1PBA6_ORYGL, I1PDP3_ORYGL, I1PE67_ORYGL, I1PG74_ORYGL, I1PH20_ORYGL, I1PH34_ORYGL, GATC, I1PPJ7_ORYGL, I1PUN9_ORYGL, I1PUP4_ORYGL, I1PXC9_ORYGL, I1PY46_ORYGL, I1Q1V3_ORYGL, I1Q9Y3_ORYGL, I1QAN8_ORYGL, I1QER6_ORYGL, I1QG56_ORYGL, I1QPH2_ORYGL, I1QQS5_ORYGL, I1QRD4_ORYGL, I1QSP2_ORYGL, I1QSP3_ORYGL, I1QU44_ORYGL, I1QXC8_ORYGL, I1R3M6_ORYGL, I1R687_ORYGL
Nuclear pore: I1NL69_ORYGL, I1NN88_ORYGL, I1NPR1_ORYGL, I1NRL4_ORYGL, I1NTG7_ORYGL, I1NX19_ORYGL, I1NX67_ORYGL, I1NYC7_ORYGL, I1P819_ORYGL, I1PBA6_ORYGL, I1PE67_ORYGL, I1PG74_ORYGL, I1PH20_ORYGL, I1PH34_ORYGL, GATC, I1PPJ7_ORYGL, I1PUN9_ORYGL, I1PUP4_ORYGL, I1PXC9_ORYGL, I1PY46_ORYGL, I1Q1V3_ORYGL, I1Q9Y3_ORYGL, I1QAN8_ORYGL, I1QER6_ORYGL, I1QG56_ORYGL, I1QPH2_ORYGL, I1QQS5_ORYGL, I1QRD4_ORYGL, I1QSP2_ORYGL, I1QSP3_ORYGL, I1QU44_ORYGL, I1QXC8_ORYGL, I1R3M6_ORYGL, I1R687_ORYGL
Nuclear Envelope Breakdown: I1NL69_ORYGL, I1NN88_ORYGL, I1NPR1_ORYGL, I1NRL4_ORYGL, I1NTG7_ORYGL, I1NX19_ORYGL, I1NX67_ORYGL, I1NYC7_ORYGL, I1P819_ORYGL, I1PBA6_ORYGL, I1PE67_ORYGL, I1PG74_ORYGL, I1PH20_ORYGL, GATC, I1PPJ7_ORYGL, I1PXC9_ORYGL, I1PY46_ORYGL, I1Q1V3_ORYGL, I1Q9Y3_ORYGL, I1QAN8_ORYGL, I1QG56_ORYGL, I1QPH2_ORYGL, I1QQS5_ORYGL, I1QRD4_ORYGL, I1QSP2_ORYGL, I1QSP3_ORYGL, I1QU44_ORYGL, I1QXC8_ORYGL, I1R3M6_ORYGL
Structural constituent of nuclear pore, and Sec13/Seh1 family: I1NL69_ORYGL, I1NN88_ORYGL, I1NPR1_ORYGL, I1NRL4_ORYGL, I1NTG7_ORYGL, I1NX19_ORYGL, I1NX67_ORYGL, I1NYC7_ORYGL, I1P819_ORYGL, I1PBA6_ORYGL, I1PH20_ORYGL, GATC, I1PPJ7_ORYGL, I1PXC9_ORYGL, I1PY46_ORYGL, I1Q1V3_ORYGL, I1Q9Y3_ORYGL, I1QG56_ORYGL, I1QPH2_ORYGL, I1QQS5_ORYGL, I1QRD4_ORYGL, I1QSP2_ORYGL, I1QU44_ORYGL, I1R3M6_ORYGL
Structural constituent of nuclear pore, and Positive regulation of TOR signaling: I1NPR1_ORYGL, I1NRL4_ORYGL, I1NX67_ORYGL, I1NYC7_ORYGL, I1PBA6_ORYGL, I1PPJ7_ORYGL, I1Q1V3_ORYGL, I1QPH2_ORYGL, I1QQS5_ORYGL, I1QRD4_ORYGL, I1QU44_ORYGL
Mixed, incl. Nup133 N terminal like, and Positive regulation of TOR signaling: I1NPR1_ORYGL, I1PBA6_ORYGL, I1PPJ7_ORYGL, I1Q1V3_ORYGL, I1QQS5_ORYGL, I1QRD4_ORYGL
Mixed, incl. Positive regulation of TOR signaling, and glutamyl-tRNA(Gln) amidotransferase complex: I1NTG7_ORYGL, I1PH20_ORYGL, GATC, I1PY46_ORYGL, I1Q9Y3_ORYGL
Nucleocytoplasmic carrier activity, and Ran GTPase: I1NJG5_ORYGL, I1NKE6_ORYGL, I1NLM9_ORYGL, I1NLY3_ORYGL, I1NN21_ORYGL, I1NPK6_ORYGL, I1PAC7_ORYGL, I1PSL5_ORYGL, I1PXK3_ORYGL, I1PY63_ORYGL, I1Q3F5_ORYGL, I1QC48_ORYGL, I1QJH1_ORYGL, I1R0U1_ORYGL, I1R7B7_ORYGL, I1R8R4_ORYGL
Mixed, incl. Interferon alpha/beta signaling, and Ran (Ras-related nuclear proteins) /TC4 subfamily of small GTPases: I1NJG5_ORYGL, I1PAC7_ORYGL, I1PXK3_ORYGL, I1PY63_ORYGL, I1QJH1_ORYGL, I1R7B7_ORYGL, I1R8R4_ORYGL
Exportin 1-like protein, and Ran GTPase: I1NN21_ORYGL, I1NPK6_ORYGL, I1Q3F5_ORYGL, I1QC48_ORYGL, I1R0U1_ORYGL
Processing and activation of SUMO, and SUMO transferase activity: I1NKW9_ORYGL, I1NN51_ORYGL, I1NNM7_ORYGL, I1NPI3_ORYGL, I1NUP7_ORYGL, I1NUP8_ORYGL, I1NUQ4_ORYGL, I1NW23_ORYGL, I1P4V2_ORYGL, I1P711_ORYGL, I1PB83_ORYGL, I1PC72_ORYGL, I1PGN0_ORYGL, I1PIB0_ORYGL, I1PM23_ORYGL, I1PP59_ORYGL, I1PS29_ORYGL, I1PT43_ORYGL, I1PT95_ORYGL, I1PYN6_ORYGL, I1PYT0_ORYGL, I1PZT3_ORYGL, I1Q6K6_ORYGL, I1Q980_ORYGL, I1Q9J4_ORYGL, I1QA15_ORYGL, I1QA70_ORYGL, I1QAC4_ORYGL, I1QBS2_ORYGL, I1QDY3_ORYGL, I1QE38_ORYGL, I1QEI0_ORYGL, I1QEI1_ORYGL, I1QEI2_ORYGL, I1QEI3_ORYGL, I1QEI4_ORYGL, I1QFR4_ORYGL, I1QHE0_ORYGL, I1QHE1_ORYGL, I1QHE2_ORYGL, I1QJW4_ORYGL, I1QQ72_ORYGL, I1QVF8_ORYGL, I1QYL9_ORYGL, I1R0C5_ORYGL, I1R0C6_ORYGL, I1R4I2_ORYGL, I1R4P1_ORYGL, I1R7Q1_ORYGL, I1R7Q2_ORYGL
Protein sumoylation, and Protein desumoylation: I1NN51_ORYGL, I1NNM7_ORYGL, I1NPI3_ORYGL, I1NUP7_ORYGL, I1NUP8_ORYGL, I1NUQ4_ORYGL, I1NW23_ORYGL, I1P4V2_ORYGL, I1P711_ORYGL, I1PC72_ORYGL, I1PIB0_ORYGL, I1PP59_ORYGL, I1PS29_ORYGL, I1PT95_ORYGL, I1PYN6_ORYGL, I1PZT3_ORYGL, I1Q6K6_ORYGL, I1Q9J4_ORYGL, I1QAC4_ORYGL, I1QBS2_ORYGL, I1QE38_ORYGL, I1QEI0_ORYGL, I1QEI1_ORYGL, I1QEI2_ORYGL, I1QEI3_ORYGL, I1QEI4_ORYGL, I1QFR4_ORYGL, I1QHE0_ORYGL, I1QHE1_ORYGL, I1QHE2_ORYGL, I1QJW4_ORYGL, I1QQ72_ORYGL, I1QVF8_ORYGL, I1R0C5_ORYGL, I1R0C6_ORYGL, I1R7Q1_ORYGL, I1R7Q2_ORYGL
Protein sumoylation, and Protein desumoylation: I1NN51_ORYGL, I1NNM7_ORYGL, I1NPI3_ORYGL, I1NUP7_ORYGL, I1NUP8_ORYGL, I1NUQ4_ORYGL, I1NW23_ORYGL, I1P4V2_ORYGL, I1P711_ORYGL, I1PC72_ORYGL, I1PIB0_ORYGL, I1PP59_ORYGL, I1PS29_ORYGL, I1PT95_ORYGL, I1PYN6_ORYGL, I1PZT3_ORYGL, I1Q6K6_ORYGL, I1QAC4_ORYGL, I1QBS2_ORYGL, I1QEI0_ORYGL, I1QEI1_ORYGL, I1QEI2_ORYGL, I1QEI3_ORYGL, I1QEI4_ORYGL, I1QHE0_ORYGL, I1QHE1_ORYGL, I1QQ72_ORYGL, I1QVF8_ORYGL, I1R0C5_ORYGL, I1R0C6_ORYGL, I1R7Q1_ORYGL, I1R7Q2_ORYGL
Protein sumoylation, and SUMO-specific endopeptidase activity: I1NN51_ORYGL, I1NPI3_ORYGL, I1NUP7_ORYGL, I1NUP8_ORYGL, I1NUQ4_ORYGL, I1NW23_ORYGL, I1P711_ORYGL, I1PC72_ORYGL, I1PIB0_ORYGL, I1PP59_ORYGL, I1PS29_ORYGL, I1PT95_ORYGL, I1PYN6_ORYGL, I1PZT3_ORYGL, I1Q6K6_ORYGL, I1QAC4_ORYGL, I1QBS2_ORYGL, I1QEI0_ORYGL, I1QEI1_ORYGL, I1QEI2_ORYGL, I1QEI3_ORYGL, I1QEI4_ORYGL, I1QQ72_ORYGL, I1QVF8_ORYGL, I1R0C5_ORYGL, I1R0C6_ORYGL, I1R7Q1_ORYGL
Protein sumoylation, and SUMO-specific endopeptidase activity: I1NN51_ORYGL, I1NUP7_ORYGL, I1NUP8_ORYGL, I1NUQ4_ORYGL, I1NW23_ORYGL, I1P711_ORYGL, I1PC72_ORYGL, I1PIB0_ORYGL, I1PP59_ORYGL, I1PS29_ORYGL, I1PT95_ORYGL, I1PZT3_ORYGL, I1Q6K6_ORYGL, I1QAC4_ORYGL, I1QBS2_ORYGL, I1QEI1_ORYGL, I1QEI2_ORYGL, I1QEI3_ORYGL, I1QEI4_ORYGL, I1QVF8_ORYGL, I1R0C5_ORYGL, I1R0C6_ORYGL
Protein sumoylation: I1NN51_ORYGL, I1NUP7_ORYGL, I1NUP8_ORYGL, I1P711_ORYGL, I1PIB0_ORYGL, I1PP59_ORYGL, I1PS29_ORYGL, I1PT95_ORYGL, I1QAC4_ORYGL, I1QBS2_ORYGL, I1QEI1_ORYGL, I1QEI4_ORYGL, I1QVF8_ORYGL, I1R0C5_ORYGL, I1R0C6_ORYGL
Protein sumoylation: I1NUP7_ORYGL, I1NUP8_ORYGL, I1P711_ORYGL, I1PP59_ORYGL, I1QAC4_ORYGL, I1QBS2_ORYGL, I1QEI1_ORYGL, I1QVF8_ORYGL, I1R0C5_ORYGL, I1R0C6_ORYGL
SUMO activating enzyme complex, and SUMO conjugating enzyme activity: I1NUP8_ORYGL, I1PP59_ORYGL, I1QBS2_ORYGL, I1QVF8_ORYGL, I1R0C6_ORYGL
Mixed, incl. deSUMOylase activity, and Rix1 complex: I1NKW9_ORYGL, I1PB83_ORYGL, I1PM23_ORYGL, I1PYT0_ORYGL, I1Q980_ORYGL, I1QA15_ORYGL, I1QA70_ORYGL, I1QDY3_ORYGL, I1QYL9_ORYGL, I1R4P1_ORYGL
Mixed, incl. Rix1 complex, and Polynucleotide 5-hydroxyl-kinase activity: I1NKW9_ORYGL, I1PM23_ORYGL, I1QA15_ORYGL, I1QDY3_ORYGL, I1R4P1_ORYGL
Transcription export complex 2, and Calcium-binding protein KIC/PBP1/KRP1: I1NS87_ORYGL, I1PBB7_ORYGL, I1QC84_ORYGL, I1QCP3_ORYGL, I1QNM4_ORYGL
Mixed, incl. Universal stress protein A family, and COP9 signalosome: I1NJI9_ORYGL, I1NK40_ORYGL, I1NLP9_ORYGL, I1NM96_ORYGL, I1NMM5_ORYGL, I1NMT9_ORYGL, I1NS85_ORYGL, I1NTC8_ORYGL, I1NV69_ORYGL, I1NWY0_ORYGL, I1NXB3_ORYGL, I1NXG8_ORYGL, I1P449_ORYGL, I1P4Q6_ORYGL, I1P6W1_ORYGL, I1P732_ORYGL, I1P7M5_ORYGL, I1P8C1_ORYGL, I1P8J1_ORYGL, I1PA82_ORYGL, I1PB82_ORYGL, I1PBI7_ORYGL, I1PEM2_ORYGL, I1PFA3_ORYGL, I1PFI6_ORYGL, I1PG70_ORYGL, I1PKE6_ORYGL, I1PLA9_ORYGL, I1PPB4_ORYGL, I1PQE6_ORYGL, I1PQI1_ORYGL, I1PQY1_ORYGL, I1PR86_ORYGL, I1PSM9_ORYGL, I1PUR5_ORYGL, I1PXE0_ORYGL, I1Q5D8_ORYGL, I1QD44_ORYGL, I1QDX1_ORYGL, I1QEG2_ORYGL, I1QES5_ORYGL, I1QF44_ORYGL, I1QF69_ORYGL, I1QH79_ORYGL, I1QH82_ORYGL, I1QJV7_ORYGL, I1QM04_ORYGL, I1QVL3_ORYGL, I1QVP5_ORYGL, I1QWZ7_ORYGL, I1R1X7_ORYGL, I1R2W3_ORYGL, I1R729_ORYGL, I1R8M5_ORYGL
Mixed, incl. COP9 signalosome, and DDB1- and CUL4-associated factor 8-like: I1NJI9_ORYGL, I1NK40_ORYGL, I1NLP9_ORYGL, I1NM96_ORYGL, I1NS85_ORYGL, I1NV69_ORYGL, I1P6W1_ORYGL, I1P732_ORYGL, I1P8C1_ORYGL, I1P8J1_ORYGL, I1PA82_ORYGL, I1PB82_ORYGL, I1PBI7_ORYGL, I1PEM2_ORYGL, I1PFA3_ORYGL, I1PG70_ORYGL, I1PKE6_ORYGL, I1PLA9_ORYGL, I1PQE6_ORYGL, I1PR86_ORYGL, I1PXE0_ORYGL, I1Q5D8_ORYGL, I1QDX1_ORYGL, I1QEG2_ORYGL, I1QES5_ORYGL, I1QF44_ORYGL, I1QF69_ORYGL, I1QH79_ORYGL, I1QH82_ORYGL, I1QJV7_ORYGL, I1QVL3_ORYGL, I1QWZ7_ORYGL, I1R8M5_ORYGL
Mixed, incl. COP9 signalosome, and DDB1- and CUL4-associated factor 8-like: I1NJI9_ORYGL, I1NK40_ORYGL, I1NLP9_ORYGL, I1NM96_ORYGL, I1P6W1_ORYGL, I1P732_ORYGL, I1P8C1_ORYGL, I1P8J1_ORYGL, I1PA82_ORYGL, I1PBI7_ORYGL, I1PEM2_ORYGL, I1PFA3_ORYGL, I1PG70_ORYGL, I1PKE6_ORYGL, I1PLA9_ORYGL, I1PQE6_ORYGL, I1PR86_ORYGL, I1PXE0_ORYGL, I1Q5D8_ORYGL, I1QDX1_ORYGL, I1QES5_ORYGL, I1QF69_ORYGL, I1QH79_ORYGL, I1QH82_ORYGL, I1QJV7_ORYGL, I1QVL3_ORYGL, I1R8M5_ORYGL
Mixed, incl. COP9 signalosome, and DDB1- and CUL4-associated factor 8-like: I1NJI9_ORYGL, I1NK40_ORYGL, I1P6W1_ORYGL, I1P732_ORYGL, I1P8C1_ORYGL, I1P8J1_ORYGL, I1PA82_ORYGL, I1PBI7_ORYGL, I1PEM2_ORYGL, I1PG70_ORYGL, I1PKE6_ORYGL, I1PLA9_ORYGL, I1PQE6_ORYGL, I1PR86_ORYGL, I1Q5D8_ORYGL, I1QDX1_ORYGL, I1QES5_ORYGL, I1QF69_ORYGL, I1QH79_ORYGL, I1QH82_ORYGL, I1QJV7_ORYGL, I1R8M5_ORYGL
Mixed, incl. COP9 signalosome, and Cullin: I1NK40_ORYGL, I1P6W1_ORYGL, I1P732_ORYGL, I1P8J1_ORYGL, I1PBI7_ORYGL, I1PEM2_ORYGL, I1PG70_ORYGL, I1PKE6_ORYGL, I1PLA9_ORYGL, I1PQE6_ORYGL, I1PR86_ORYGL, I1QDX1_ORYGL, I1QES5_ORYGL, I1QF69_ORYGL, I1QH79_ORYGL, I1QJV7_ORYGL, I1R8M5_ORYGL
Mixed, incl. Phox-associated domain, and CD28 co-stimulation: I1NTT9_ORYGL, I1PB18_ORYGL, I1PYC4_ORYGL, I1Q4D5_ORYGL, I1QF96_ORYGL, I1QXW3_ORYGL
COP9 signalosome, and Regulation of DNA damage checkpoint: I1P6W1_ORYGL, I1P8J1_ORYGL, I1PBI7_ORYGL, I1PEM2_ORYGL, I1PG70_ORYGL, I1PKE6_ORYGL, I1PLA9_ORYGL, I1PQE6_ORYGL, I1QDX1_ORYGL, I1QF69_ORYGL, I1QH79_ORYGL, I1QJV7_ORYGL
COP9 signalosome: I1P6W1_ORYGL, I1P8J1_ORYGL, I1PLA9_ORYGL, I1QF69_ORYGL, I1QJV7_ORYGL
Mixed, incl. Universal stress protein A family, and Regulation of wax biosynthetic process: I1NMM5_ORYGL, I1NTC8_ORYGL, I1NWY0_ORYGL, I1NXG8_ORYGL, I1P449_ORYGL, I1P4Q6_ORYGL, I1P7M5_ORYGL, I1PFI6_ORYGL, I1PPB4_ORYGL, I1PQI1_ORYGL, I1PQY1_ORYGL, I1PUR5_ORYGL, I1QD44_ORYGL, I1QM04_ORYGL, I1QVP5_ORYGL, I1R1X7_ORYGL, I1R2W3_ORYGL, I1R729_ORYGL
Regulation of wax biosynthetic process, and Universal stress protein A family: I1NXG8_ORYGL, I1P449_ORYGL, I1P4Q6_ORYGL, I1PFI6_ORYGL, I1PPB4_ORYGL, I1PQI1_ORYGL, I1PQY1_ORYGL, I1PUR5_ORYGL, I1QVP5_ORYGL, I1R1X7_ORYGL, I1R2W3_ORYGL, I1R729_ORYGL
Regulation of wax biosynthetic process, and Elongation factor Tu C-terminal domain: I1NXG8_ORYGL, I1P449_ORYGL, I1PPB4_ORYGL, I1PQI1_ORYGL, I1PQY1_ORYGL, I1QVP5_ORYGL, I1R1X7_ORYGL
Mixed, incl. WD repeat-containing protein WDR44/Dgr2, and Response to silver ion: I1NKS1_ORYGL, I1NLL1_ORYGL, I1NM57_ORYGL, I1NPI4_ORYGL, I1NPI5_ORYGL, I1NYF0_ORYGL, I1NZJ0_ORYGL, I1P124_ORYGL, I1P5G7_ORYGL, I1P6V3_ORYGL, I1P7I6_ORYGL, I1PCJ7_ORYGL, I1PDM1_ORYGL, I1PE48_ORYGL, I1PHN0_ORYGL, I1PL55_ORYGL, I1PMB8_ORYGL, I1PMN0_ORYGL, I1PMY1_ORYGL, I1PN90_ORYGL, I1PNY8_ORYGL, I1PQY3_ORYGL, I1Q132_ORYGL, I1Q3F1_ORYGL, I1QMQ6_ORYGL, I1QYG8_ORYGL, I1R2J2_ORYGL, I1R4I9_ORYGL, I1R7L1_ORYGL
Mixed, incl. WD repeat-containing protein WDR44/Dgr2, and Response to silver ion: I1NKS1_ORYGL, I1NLL1_ORYGL, I1NM57_ORYGL, I1NPI4_ORYGL, I1NYF0_ORYGL, I1NZJ0_ORYGL, I1P124_ORYGL, I1P5G7_ORYGL, I1P6V3_ORYGL, I1P7I6_ORYGL, I1PCJ7_ORYGL, I1PDM1_ORYGL, I1PHN0_ORYGL, I1PL55_ORYGL, I1PMB8_ORYGL, I1PMY1_ORYGL, I1PN90_ORYGL, I1Q132_ORYGL, I1Q3F1_ORYGL, I1QMQ6_ORYGL, I1R2J2_ORYGL, I1R4I9_ORYGL, I1R7L1_ORYGL
Mixed, incl. Response to silver ion, and Protein JINGUBANG-like: I1NKS1_ORYGL, I1NLL1_ORYGL, I1NPI4_ORYGL, I1NZJ0_ORYGL, I1P124_ORYGL, I1P5G7_ORYGL, I1P6V3_ORYGL, I1P7I6_ORYGL, I1PDM1_ORYGL, I1PHN0_ORYGL, I1PL55_ORYGL, I1PMB8_ORYGL, I1PMY1_ORYGL, I1Q132_ORYGL, I1QMQ6_ORYGL, I1R2J2_ORYGL, I1R7L1_ORYGL
Mixed, incl. Response to silver ion, and Protein JINGUBANG-like: I1NKS1_ORYGL, I1NLL1_ORYGL, I1NZJ0_ORYGL, I1P124_ORYGL, I1P5G7_ORYGL, I1P6V3_ORYGL, I1P7I6_ORYGL, I1PHN0_ORYGL, I1PMB8_ORYGL, I1Q132_ORYGL, I1QMQ6_ORYGL, I1R2J2_ORYGL
Mixed, incl. Transcriptional corepressor LEUNIG-like, and WD repeat-containing protein 86-like: I1P7I6_ORYGL, I1PHN0_ORYGL, I1PMB8_ORYGL, I1QMQ6_ORYGL, I1R2J2_ORYGL
Broad-Complex, Tramtrack and Bric a brac, and Positive regulation of hormone metabolic process: I1NR87_ORYGL, I1NRL7_ORYGL, I1P4D0_ORYGL, I1PC99_ORYGL, I1PEL5_ORYGL, I1PGT5_ORYGL, I1PGZ8_ORYGL, I1PL10_ORYGL, I1PLE4_ORYGL, I1PLE5_ORYGL, I1PM50_ORYGL, I1Q0G2_ORYGL, I1QFB5_ORYGL, I1QFB9_ORYGL, I1QGN6_ORYGL, I1QJD5_ORYGL, I1QK58_ORYGL, I1QKA5_ORYGL, I1QKA6_ORYGL, I1QKA8_ORYGL, I1QN24_ORYGL, I1QP07_ORYGL, I1QPE5_ORYGL, I1QRT3_ORYGL, I1QUM8_ORYGL, I1QUN2_ORYGL, I1QUN3_ORYGL, I1QUN9_ORYGL, I1QUP1_ORYGL, I1QUQ0_ORYGL, I1QUQ6_ORYGL, I1QUQ9_ORYGL, I1QUR3_ORYGL, I1QUT5_ORYGL, I1QUU1_ORYGL, I1R007_ORYGL, I1R1K4_ORYGL, I1R1N2_ORYGL, I1R3E1_ORYGL
